One subsystem of Roseitalea-porphyridii (paromita98/RECONSTRUCTION-OF-GENOME-SCALE-METABOLIC-MODEL), a genome-scale metabolic model of Roseitalea porphyridii: 24 reactions and 7 genes.

reaction | equation | compartment | EC | gene rule | PMID
chitobiose N-acetylglucosaminohydrolase | H2O + Chitobiose => 2 N-Acetyl-D-glucosamine | cytosol | 3.2.1.52, 3.2.1.29, 3.2.1.30 | - | -
D-Glucosamine 1-phosphate 1,6-phosphomutase | D-Glucosamine1-phosphate <=> D-Glucosamine phosphate | cytosol | 5.4.2.10 | NZ_CP036532_1_2939473_2938208 | -
beta-D-Galactosyl-1,4-beta-D-glucosylceramide N-acetylhexosaminohydrolase | H2O + GA2 => LacCer + N-Acetyl-D-chondrosamine | cytosol | 3.2.1.52, 3.2.1.29, 3.2.1.30 | - | -
N-Acetylmuramoyl-Ala amidohydrolase | H2O + N-Acetylmuramoyl-Ala <=> L-Alanine + N-Acetyl-D-muramoate | cytosol | 3.5.1.28, 3.4.19.10 | - | -
Trihexosylceramide N-acetylhexosaminohydrolase | H2O + Globoside => N-Acetyl-D-chondrosamine + Trihexosylceramide | cytosol | 3.2.1.52, 3.2.1.29, 3.2.1.30 | - | -
N-Acetyl-D-galactosamine 6-phosphate amidohydrolase | H2O + N-Acetyl-D-galactosamine 6-phosphate <=> Acetate + D-Galactosamine 6-phosphate | cytosol | 3.5.1.25, 3.5.1.80 | NZ_CP036532_1_14170_15192 or NZ_CP036532_1_850163_849195 | -
Acetyl-CoA:D-glucosamine-1-phosphate N-acetyltransferase | Acetyl-CoA + D-Glucosamine1-phosphate => H+ + CoA + N-Acetyl-D-glucosamine1-phosphate | cytosol | 2.3.1.157 | NZ_CP036532_1_1897122_1895830 | -
UTP:N-acetyl-alpha-D-glucosamine-1-phosphate uridylyltransferase | UTP + N-Acetyl-D-glucosamine1-phosphate <=> PPi + UDP-N-acetylglucosamine | cytosol | 2.7.7.23 | NZ_CP036532_1_1897122_1895830 | -
Phosphoenolpyruvate:UDP-N-acetyl-D-glucosamine 1-carboxyvinyl-transferase | Phosphoenolpyruvate + UDP-N-acetylglucosamine => Phosphate + UDP-N-acetylglucosamine enolpyruvate | cytosol | 2.5.1.7 | NZ_CP036532_1_2764352_2763069 or NZ_CP036532_1_854394_853138 | -
UDP-N-acetylmuramate:NADP+ oxidoreductase | H+ + NADH + UDP-N-acetylglucosamine enolpyruvate => NAD + UDP-MurNAc | cytosol | 1.3.1.98, 1.1.1.158 | NZ_CP036532_1_2742751_2741831 | -
UDP-N-acetylmuramate:NADP+ oxidoreductase | H+ + NADPH + UDP-N-acetylglucosamine enolpyruvate => NADP + UDP-MurNAc | cytosol | 1.3.1.98, 1.1.1.158 | NZ_CP036532_1_2742751_2741831 | -
N-Acetyl-D-galactosaminyl-(N-acetylneuraminyl)-D-galactosyl-D- glucosylceramide N-acetylhexosaminohydrolase | H2O + GM2 => N-Acetyl-D-chondrosamine + GM3 | cytosol | 3.2.1.52, 3.2.1.29, 3.2.1.30 | - | -
N-acetylmuramate 6-phosphate hydro-lyase (N-acetyl-D-glucosamine 6-phosphate forming) | H2O + MurNAc 6-phosphate => H+ + D-Lactate + N-Acetyl-D-glucosamine 6-phosphate | cytosol | 4.2.1.126 | - | -
N-Acetyl-D-glucosamine-6-phosphate amidohydrolase | H2O + N-Acetyl-D-glucosamine 6-phosphate => Acetate + D-Glucosamine phosphate | cytosol | 3.5.1.25, 3.5.1.80 | NZ_CP036532_1_14170_15192 or NZ_CP036532_1_850163_849195 | -
murein L,D-carboxypeptidase (murein5px4p) (periplasm) | H2O + two disacharide linked murein units, pentapeptide crosslinked tetrapeptide (A2pm->D-ala) (middle of chain) <=> Ala-Ala + two disacharide linked murein units, tripeptide crosslinked tetrapeptide (A2pm->D-ala) (middle of chain) | cytosol | 3.4.17.13 | - | -
murein L,D-carboxypeptidase (murein5p5p) (periplasm) | H2O + two linked disacharide pentapeptide murein units (uncrosslinked, middle of chain) <=> Ala-Ala + two linked disacharide pentapeptide and tripeptide murein units (uncrosslinked, middle of chain) | cytosol | 3.4.17.13 | - | -
murein L,D-carboxypeptidase (murein4p4p) (periplasm) | H2O + two linked disacharide tetrapeptide murein units (uncrosslinked, middle of chain) <=> D-Alanine + two linked disacharide tetrapeptide and tripeptide murein units (uncrosslinked, middle of chain) | cytosol | 3.4.17.13 | - | -
murein L,D-carboxypeptidase (murein4p3p) (periplasm) | H2O + two linked disacharide tetrapeptide and tripeptide murein units (uncrosslinked, middle of chain) <=> D-Alanine + two linked disacharide tripeptide murein units (uncrosslinked, middle of chain) | cytosol | 3.4.17.13 | - | -
murein L,D-carboxypeptidase (murein5px3p) (periplasm) | H2O + two disacharide linked murein units, pentapeptide corsslinked tripeptide (A2pm->A2pm) (middle of chain) => Ala-Ala + two disacharide linked murein units, tripeptide crosslinked tripeptide (A2pm->A2pm) (middle of chain) | cytosol | 3.4.17.13 | - | -
chitobiose N-acetylglucosaminohydrolase | H2O + Chitobiose => 2 N-Acetyl-beta-D-glucosamine | cytosol | 3.2.1.52, 3.2.1.29, 3.2.1.30 | - | -
beta-D-Galactosyl-1,4-beta-D-glucosylceramide N-acetylhexosaminohydrolase | H2O + GA2 => LacCer + N-Acetyl-beta-D-galactosamine | cytosol | 3.2.1.52, 3.2.1.29, 3.2.1.30 | - | -
Trihexosylceramide N-acetylhexosaminohydrolase | H2O + Globoside => Trihexosylceramide + N-Acetyl-beta-D-galactosamine | cytosol | 3.2.1.52, 3.2.1.29, 3.2.1.30 | - | -
N-Acetyl-D-galactosaminyl-(N-acetylneuraminyl)-D-galactosyl-D- glucosylceramide N-acetylhexosaminohydrolase | H2O + GM2 => GM3 + N-Acetyl-beta-D-galactosamine | cytosol | 3.2.1.52, 3.2.1.29, 3.2.1.30 | - | -
N-acetylmuramate 6-phosphate hydro-lyase (N-acetyl-D-glucosamine 6-phosphate forming) | H2O + 2-acetamido-3-O-[(1R)-1-carboxylatoethyl]-2-deoxy-6-O-phosphonato-beta-D-glucopyranose => D-Lactate + N-Acetyl-D-glucosamine 6-phosphate | cytosol | 4.2.1.126 | - | -

Genes: NZ_CP036532_1_1897122_1895830, NZ_CP036532_1_2764352_2763069, NZ_CP036532_1_854394_853138, NZ_CP036532_1_14170_15192, NZ_CP036532_1_850163_849195, NZ_CP036532_1_2939473_2938208, NZ_CP036532_1_2742751_2741831

Subsystem: peptidoglycan recycling I